# Coenzyme metabolism > prenylquinone biosynthesis > solanesyl diphosphate synthase activities > trans-long-chain prenyl diphosphate synthase (PPPS)

Organism: Brassica napus
Source: MapMan bin assignment (PLAZA 5.0)

Genes assigned to this bin (4):
C03p22410, C04p14150, A03p19210, A05p11030

Identifier: 7.8.2.2
Parent bin: Coenzyme metabolism > prenylquinone biosynthesis > solanesyl diphosphate synthase activities
